# Monobactam biosynthesis - Pseudoxanthomonas koreensis
KEGG pathway pkq00261
Organism: Pseudoxanthomonas koreensis (Prokaryotes > Bacteria > other Gammaproteobacteria > Pseudoxanthomonas)
The steps and any description are KEGG's general ones. This genome's genes are matched to them by orthology.
Only part of this genome's gene assignments is listed here.
Class: Metabolism > Biosynthesis of other secondary metabolites

[Reactions]
* L-Aspartate => 4-Phospho-L-aspartate. ATP + L-Aspartate <=> ADP + 4-Phospho-L-aspartate (R00480, EC 2.7.2.4). Catalysed by bifunctional aspartokinase / homoserine dehydrogenase 1: thrA (ACEJ41_04500); bifunctional diaminopimelate decarboxylase / aspartate kinase: ACEJ41_09980.
* Sulfate => Adenylyl sulfate. ATP + Sulfate <=> Diphosphate + Adenylyl sulfate (R00529, EC 2.7.7.4). Catalysed by bifunctional enzyme CysN/CysC: cysN (ACEJ41_02450); sulfate adenylyltransferase subunit 2: cysD (ACEJ41_02445).
* Pyruvate + L-Aspartate 4-semialdehyde => (2S,4S)-4-Hydroxy-2,3,4,5-tetrahydrodipicolinate. L-Aspartate 4-semialdehyde + Pyruvate <=> (2S,4S)-4-Hydroxy-2,3,4,5-tetrahydrodipicolinate + H2O (R10147, EC 4.3.3.7). Catalysed by 4-hydroxy-tetrahydrodipicolinate synthase: dapA (ACEJ41_03640), dapA (ACEJ41_03910).
* (2S,4S)-4-Hydroxy-2,3,4,5-tetrahydrodipicolinate => 2,3,4,5-Tetrahydrodipicolinate. 2,3,4,5-Tetrahydrodipicolinate + NAD+ + H2O <=> (2S,4S)-4-Hydroxy-2,3,4,5-tetrahydrodipicolinate + NADH + H+ (R04198, EC 1.17.1.8). Catalysed by 4-hydroxy-tetrahydrodipicolinate reductase: dapB (ACEJ41_04825).
* (2S,4S)-4-Hydroxy-2,3,4,5-tetrahydrodipicolinate => 2,3,4,5-Tetrahydrodipicolinate. 2,3,4,5-Tetrahydrodipicolinate + NADP+ + H2O <=> (2S,4S)-4-Hydroxy-2,3,4,5-tetrahydrodipicolinate + NADPH + H+ (R04199, EC 1.17.1.8). Catalysed by 4-hydroxy-tetrahydrodipicolinate reductase: dapB.
